Organism: Zea mays M162W
Source: MaizeGDB_E2P2_M162W E2P2 pathway table (computationally predicted pathway/genome database)

Reaction steps:
1. L-tyrosine + H+ => tyramine + CO2 (EC 4.1.1.28, 4.1.1.25)
   enzyme: aromatic-L-amino-acid decarboxylase, encoded by Zm00033ab007230, Zm00033ab007240, Zm00033ab007260, Zm00033ab051310, Zm00033ab310200
2. feruloyl-CoA + tyramine => H+ + N-feruloyltyramine + coenzyme A (EC 2.3.1.110)
   no enzyme is linked to this step in the database
3. tyramine + (E)-cinnamoyl-CoA => H+ + cinnamoyltyramine + coenzyme A (EC 2.3.1.110)
   no enzyme is linked to this step in the database
   follows step 1
4. tyramine + sinapoyl-CoA => H+ + sinapoyltyramine + coenzyme A (EC 2.3.1.110)
   no enzyme is linked to this step in the database
   follows step 1
5. (E)-4-coumaroyl-CoA + tyramine => H+ + p-coumaroyltyramine + coenzyme A (EC 2.3.1.110)
   no enzyme is linked to this step in the database
   follows step 1

Genes (5): Zm00033ab007230, Zm00033ab007240, Zm00033ab007260, Zm00033ab051310, Zm00033ab310200

Pathway name: hydroxycinnamic acid tyramine amides biosynthesis

Identifier: PWY-5474
Synonyms: hydroxycinnamic acid amides biosynthesis
Pathway class: Nitrogen-Containing Secondary Compound Biosynthesis
Expected taxonomic range: Embryophyta
Expected taxonomic range: Embryophyta
References: PMID 10879473, 9933628, 12228382, 10467029, 9288939

Summary (from the reference record of this pathway):
Like hydroxycinnamic acid serotonin amides (hydroxycinnamic acid serotonin amides biosynthesis), hydroxycinnamic acid tyramine amides belong to the larger group of N-hydroxycinnamic acid amides (HCAAs). HCAAs are synthesized by the condensation of hydroxycinnamoyl-CoA thioesters and aromatic amines. The hydroxycinnamoyl-CoA thioesters include cinnamoyl-CoA, p-coumaroyl-CoA, caffeoyl-CoA, feruloyl-CoA and sinapoyl-CoA. The aromatic amines include tyramine, octopamine, tryptamine, serotonin, dopamine and noradrenaline. The biosynthesis of HCAAs of tyramine is catalyzed by tyramine N-hydroxycinnamoyltransferase (THT). Hydroxycinnamic acid tyramine amides are wide-spread in higher plants. They are frequently found insoluble constituents of the cell wall. Incorporation of hydroxycinnamic acid tyramine amides into cell wall is believed to enhance the efficiency of cell all to act as a barrier against pathogens by increasing the rigidity and decreasing the digestibility of the cell wall. In agreement with their proposed roles, the potato THT activity was shown increase upon pathogen (P. infestans) infection, and also increase in wounded tuber[PMID 9933628].
